Pinene, camphor and geraniol degradation - Parageobacillus sp. KH3-4
KEGG pathway parg00907
Organism: Parageobacillus sp. KH3-4 (Prokaryotes > Bacteria > Bacilli > Parageobacillus)
Derived from the reference map by orthology, which does not show that the pathway is active here.
Class: Metabolism > Metabolism of terpenoids and polyketides

[Reactions]
3-Hydroxy-3-(4-methylpent-3-en-1-yl)glutaryl-CoA => 7-Methyl-3-oxo-6-octenoyl-CoA. 3-Hydroxy-3-(4-methylpent-3-en-1-yl)glutaryl-CoA <=> 7-Methyl-3-oxo-6-octenoyl-CoA + Acetate (R08090, EC 4.1.3.4). Catalysed by hydroxymethylglutaryl-CoA lyase: yngG (PspKH34_16490).
7-Methyl-3-oxo-6-octenoyl-CoA => 5-Methylhex-4-enoyl-CoA. 7-Methyl-3-oxo-6-octenoyl-CoA + CoA <=> 5-Methylhex-4-enoyl-CoA + Acetyl-CoA (R08091, EC 2.3.1.16). Catalysed by acetyl-CoA acyltransferase: fadA (PspKH34_04730), PspKH34_24850.
(2E)-5-Methylhexa-2,4-dienoyl-CoA => 3-Hydroxy-5-methylhex-4-enoyl-CoA. (2E)-5-Methylhexa-2,4-dienoyl-CoA + H2O <=> 3-Hydroxy-5-methylhex-4-enoyl-CoA (R08093, EC 4.2.1.17). Catalysed by enoyl-CoA hydratase: PspKH34_14220.
5-Methyl-3-oxo-4-hexenoyl-CoA => 3-Methylcrotonyl-CoA. 5-Methyl-3-oxo-4-hexenoyl-CoA + CoA <=> 3-Methylcrotonyl-CoA + Acetyl-CoA (R08095, EC 2.3.1.16). Catalysed by acetyl-CoA acyltransferase: fadA, PspKH34_24850.
cis-2-Methyl-5-isopropylhexa-2,5-dienoyl-CoA => 3-Hydroxy-2,6-dimethyl-5-methylene-heptanoyl-CoA. cis-2-Methyl-5-isopropylhexa-2,5-dienoyl-CoA + H2O <=> 3-Hydroxy-2,6-dimethyl-5-methylene-heptanoyl-CoA (R06411, EC 4.2.1.17). Catalysed by enoyl-CoA hydratase: PspKH34_14220.
trans-2-Methyl-5-isopropylhexa-2,5-dienoyl-CoA => 3-Hydroxy-2,6-dimethyl-5-methylene-heptanoyl-CoA. trans-2-Methyl-5-isopropylhexa-2,5-dienoyl-CoA + H2O <=> 3-Hydroxy-2,6-dimethyl-5-methylene-heptanoyl-CoA (R06412, EC 4.2.1.17). Catalysed by enoyl-CoA hydratase: PspKH34_14220.
